MapMan bin: Cell cycle organisation > organellar DNA replication > genome stability maintenance > RecA-activity modulator (RecX)
Species: Coffea canephora
Database: MapMan bin assignment (PLAZA 5.0)
Identifier: 13.5.8.3
Parent bin: Cell cycle organisation > organellar DNA replication > genome stability maintenance

Genes assigned to this bin (1):
- Cc05_g15360
